Oxidative Phosphorylation in Desulfovibrio magneticus RS 1
Subsystem of EMBL GEMs Desulfovibrio magneticus RS 1, a genome-scale metabolic model of Desulfovibrio magneticus RS 1. It holds 12 reactions and 31 genes.
The model file names no subsystems; reactions are grouped by the subsystem or pathway that their identifiers have in BiGG, VMH, KEGG or MetaCyc, so a group may be only a fragment of its pathway.

1. Cytochrome oxidase bd (plastocianine-8  2 protons) (periplasm)
   0.5 O2 + Plastoquinol => H2O + Plastoquinone  (periplasm)
   Genes: WP_012750262.1 and WP_012750263.1

2. Cytochrome oxidase bo3 (ubiquinol-8: 4 protons) (periplasm)
   4 H+ [cytosol] + 0.5 O2 [cytosol] + Ubiquinol-8 [cytosol] => H2O [cytosol] + Ubiquinone-8 [cytosol] + 4 H+ [periplasm]
   Genes: WP_015860186.1 and WP_015860187.1 and WP_015860188.1 and WP_015860189.1

3. Dimethyl sulfoxide reductase (Demethylmenaquinol 8)
   2-Demethylmenaquinol 8 [cytosol] + Dimethyl sulfoxide [extracellular space] => 2-Demethylmenaquinone 8 [cytosol] + Dimethyl sulfide [extracellular space] + H2O [extracellular space]

4. Formate dehydrogenase (quinone-8: 2 protons), EC 1.2.2.1
   Formate [cytosol] + 3 H+ [cytosol] + Ubiquinone-8 [cytosol] => CO2 [cytosol] + Ubiquinol-8 [cytosol] + 2 H+ [extracellular space]
   Genes: WP_012750328.1

5. L-Lactate dehydrogenase (ubiquinone), EC 1.1.2.3
   L-Lactate + Ubiquinone-8 => Pyruvate + Ubiquinol-8  (cytosol)
   Genes: WP_043600454.1 or (WP_015861402.1 and WP_015861403.1 and WP_015861404.1)

6. L-Lactate dehydrogenase (menaquinone), EC 1.1.2.3
   L-Lactate + Menaquinone 8 => Menaquinol 8 + Pyruvate  (cytosol)
   Genes: WP_043600454.1 or (WP_015861402.1 and WP_015861403.1 and WP_015861404.1)

7. NADH dehydrogenase (menaquinone-8 & 0 protons)
   H+ + Menaquinone 8 + NADH => Menaquinol 8 + NAD+  (cytosol)
   Genes: WP_012749792.1

8. NADH dehydrogenase (menaquinone-8 & 3 protons) (periplasm), EC 1.6.5.3
   4 H+ [cytosol] + Menaquinone 8 [cytosol] + NADH [cytosol] => Menaquinol 8 [cytosol] + NAD+ [cytosol] + 3 H+ [periplasm]
   Genes: WP_015860032.1 and WP_015860033.1 and WP_015860034.1 and WP_015860035.1 and WP_015860036.1 and WP_015860037.1 and WP_015860038.1 and WP_015860039.1 and WP_015860040.1 and WP_015860041.1 and WP_015860042.1 and WP_015860043.1

9. NADPH Quinone Reductase (Menaquinone-8)
   H+ + Menaquinone 8 + NADPH => Menaquinol 8 + NADP+  (cytosol)
   Genes: WP_012749792.1

10. Nitrite Reductase (NADH), EC 1.7.1.4
   5 H+ + 3 NADH + Nitrite => 2 H2O + 3 NAD+ + Ammonium  (cytosol)
   Genes: WP_015860779.1

11. QRr
   H+ + NADPH + Ubiquinone => NADP+ + Ubiquinol  (cytosol)
   Genes: WP_015860184.1

12. Thioredoxin reductase (NADPH), EC 1.8.1.9
   H+ + NADPH + Oxidized thioredoxin => NADP+ + Reduced thioredoxin  (cytosol)
   Genes: WP_015860064.1 or WP_015860841.1 or WP_015863049.1 or WP_043600331.1 or (WP_006918681.1 and WP_015860064.1) or (WP_006918681.1 and WP_043600331.1) or (WP_015863049.1 and WP_043600331.1)

Genes: WP_012750262.1, WP_012750263.1, WP_015860186.1, WP_015860187.1, WP_015860188.1, WP_015860189.1, WP_012750328.1, WP_043600454.1, WP_015861402.1, WP_015861403.1, WP_015861404.1, WP_012749792.1, WP_015860032.1, WP_015860033.1, WP_015860034.1, WP_015860035.1, WP_015860036.1, WP_015860037.1, WP_015860038.1, WP_015860039.1, WP_015860040.1, WP_015860041.1, WP_015860042.1, WP_015860043.1, WP_015860779.1, WP_015860184.1, WP_015860064.1, WP_015860841.1, WP_015863049.1, WP_043600331.1, WP_006918681.1